Pyrimidine biosynthesis in Actinobacillus suis ATCC 33415

Genome GCF_000739435.1 (Gammaproteobacteria); 7 of 10 orthologous groups present.

- PyrD, Dihydroorotate dehydrogenase (COG0167; EC 1.3.5.2): ASU1_RS02875 (WP_039194981.1, 336 aa)
  (S)-dihydroorotate + a quinone = orotate + a quinol
- PyrE, Orotate phosphoribosyltransferase (COG0461; EC 2.4.2.10): ASU1_RS05545 (WP_014991809.1, 214 aa)
  orotidine 5'-phosphate + diphosphate = orotate + 5-phospho-alpha-D-ribose 1-diphosphate
- PyrF, Orotidine-5'-phosphate decarboxylase (COG0284; EC 4.1.1.23): ASU1_RS03195 (WP_014991420.1, 230 aa)
  orotidine 5'-phosphate + H(+) = UMP + CO2
- Adk, Adenylate kinase (COG0563; EC 2.7.4.3): ASU1_RS00260 (WP_014990883.1, 214 aa)
  AMP + ATP = 2 ADP
- PyrH, Uridylate kinase (COG0528; EC 2.7.4.22): ASU1_RS04030 (WP_014991578.1, 237 aa)
  UMP + ATP = UDP + ADP
- Ndk, Nucleoside diphosphate kinase (COG0105; EC 2.7.4.6): ASU1_RS02300 (WP_014991229.1, 138 aa)
  (1) a ribonucleoside 5'-diphosphate + ATP = a ribonucleoside 5'-triphosphate + ADP. (2) a 2'-deoxyribonucleoside 5'-diphosphate + ATP = a 2'-deoxyribonucleoside 5'-triphosphate + ADP
- PyrG, CTP synthase (UTP-ammonia lyase) (COG0504; EC 6.3.4.2): ASU1_RS06580 (WP_014991996.1, 545 aa)
  UTP + L-glutamine + ATP + H2O = CTP + L-glutamate + ADP + phosphate + 2 H(+)
Not found in this genome: PyrB (COG0540), PyrC (COG0418), AllB (COG0044)
